# Glycoside Hydrolase family GH13_41

CAZy family.
Mechanism: Retaining a
Clan: GH-H
3D Structure Status: ( β / α ) 8 barrel
Catalytic Nucleophile/Base: Asp (experimental)
Catalytic Proton Donor: Glu (experimental)
Note: New: many members have been assigned to subfamilies as described by Stam et al. (2006) Protein Eng Des Sel. 19, 555-562 (PMID: 17085431)

Activities (name, then the residues and bonds around the reacting bond, then the reactant):
EC 3.2.1.1: amylose endo-a-1,4-glucosidase aDGlcp 1,4 aDGlcp 1,4 aDGlcp 1,4 aDGlcp H2O
Characterized enzymes:
multidomain α-amylase (EUR_21100) (cell-wall anchored) (Amy13K), EC 3.2.1.1 - Agathobacter rectalis DSM 17629; GenBank CBK91127.1; UniProt A0ABF7PGZ5, D6DYI9
alkaline amylase-pullulanase, EC 3.2.1.1 - Bacillus sp. (in: firmicutes) KSM-1378; GenBank AAS36537.1; UniProt P70983
α-amylase, EC 3.2.1.1 - Micrococcus sp. 207; GenBank CAA39321.1; UniProt Q06812
α-amylase (AmyB) (Amy13A), EC 3.2.1.1 - Roseburia sp. A2-194; GenBank CAJ20070.1; UniProt Q3LB10
bifunctional amylopullulanase (ApuA;SSU1849), EC 3.2.1.1 - Streptococcus suis P1/7; GenBank CAR47543.1; UniProt C5VVZ9